# Proteasome - Styela clava (leathery sea squirt)
KEGG pathway sclv03050
Organism: Styela clava (leathery sea squirt) (Eukaryotes > Animals > other Chordates > Tunicates)
Projected from a reference pathway through KEGG orthologs, so not all of it need apply to this organism.
Class: Genetic Information Processing > Folding, sorting and degradation

## Genes
* 120328626: 26S proteasome non-ATPase regulatory subunit 3-like [K03033]
* 120340652: 26S proteasome non-ATPase regulatory subunit 3-like [K03033]
* 120338868: 26S proteasome non-ATPase regulatory subunit 9-like [K06693]
* 120325459: 26S proteasome non-ATPase regulatory subunit 12-like [K03035]
* 120342203: 26S proteasome non-ATPase regulatory subunit 12-like [K03035]
* 120332837: 26S proteasome non-ATPase regulatory subunit 11-like [K03036]
* 120338905: 26S proteasome non-ATPase regulatory subunit 6-like [K03037]
* 120340832: 26S proteasome non-ATPase regulatory subunit 7-like [K03038]
* 120335553: 26S proteasome non-ATPase regulatory subunit 13-like [K03039]
* 120341316: 26S proteasome non-ATPase regulatory subunit 14 [K03030]
* 120337542: 26S proteasome non-ATPase regulatory subunit 8-like [K03031]
* 120347608: 26S proteasome complex subunit SEM1-like [K10881]
* 120342354: 26S proteasome non-ATPase regulatory subunit 4-like [K03029]
* 120342422: 26S proteasome non-ATPase regulatory subunit 2-like [K03028]
* 120342684: LOW QUALITY PROTEIN: 26S proteasome non-ATPase regulatory subunit 2-like [K03028]
* 120327691: 26S proteasome non-ATPase regulatory subunit 1-like [K03032]
* 120331814: proteasomal ubiquitin receptor ADRM1-like [K06691]
* 120336605: proteasomal ubiquitin receptor ADRM1-like [K06691]
* 120330237: 26S proteasome regulatory subunit 7 [K03061]
* 120330238: 26S proteasome regulatory subunit 7 [K03061]
* 120326742: 26S proteasome regulatory subunit 4 [K03062]
* 120343227: LOW QUALITY PROTEIN: 26S proteasome regulatory subunit 8-like [K03066]
* 120348050: 26S proteasome regulatory subunit 10B [K03064]
* 120347978: 26S proteasome regulatory subunit 6B [K03063]
* 120326690: proteasome activator complex subunit 3-like [K06698]
* 120338243: proteasome activator complex subunit 3-like [K06698]
* 120339700: proteasome activator complex subunit 3-like [K06698]
* 120331830: proteasome activator complex subunit 4-like isoform X1 [K06699]
* 120331229: proteasome subunit alpha type-6-like [K02730; EC 3.4.25.1]
* 120328715: proteasome subunit alpha type-2-like [K02726; EC 3.4.25.1]
* 120334630: proteasome subunit alpha type-4-like [K02728; EC 3.4.25.1]
* 120332448: proteasome subunit alpha type-7-like [K02731; EC 3.4.25.1]
* 120330162: proteasome subunit alpha type-5-like isoform X1 [K02729; EC 3.4.25.1]
* 120330987: proteasome subunit alpha type-1-like [K02725; EC 3.4.25.1]
* 120328491: proteasome subunit alpha type-3-like [K02727; EC 3.4.25.1]
* 120328739: proteasome subunit alpha type-3-like [K02727; EC 3.4.25.1]
* 120328089: proteasome subunit beta type-6-like [K02738; EC 3.4.25.1]
* 120344669: proteasome subunit beta type-7-like [K02739; EC 3.4.25.1]
* 120333273: proteasome subunit beta type-3-like [K02735; EC 3.4.25.1]
* 120343307: proteasome subunit beta type-2-like [K02734; EC 3.4.25.1]
* 120330644: proteasome subunit beta type-5-like [K02737; EC 3.4.25.1]
* 120330803: proteasome subunit beta type-1-B-like [K02732; EC 3.4.25.1]
* 120347051: proteasome subunit beta type-4-like [K02736; EC 3.4.25.1]
* 120332987: proteasome maturation protein-like [K11599]
